A KEGG organism pathway
Organism: Rosistilla oblonga (Prokaryotes > Bacteria > Planctomycetota > Rosistilla)
Projected from a reference pathway through KEGG orthologs, so not all of it need apply to this organism.

## Reactions
* L-Tyrosine <=> 3-(4-Hydroxyphenyl)pyruvate. L-Tyrosine + 2-Oxoglutarate <=> 3-(4-Hydroxyphenyl)pyruvate + L-Glutamate (R00734, EC 2.6.1.1, 2.6.1.9). Catalysed by aspartate aminotransferase: aspC (CA51_49190); histidinol-phosphate aminotransferase: hisC (CA51_03940).

This pathway is Novobiocin biosynthesis - Rosistilla oblonga.
KEGG pathway rol00401
Class: Metabolism > Biosynthesis of other secondary metabolites
